Organism: Quatrionicoccus australiensis D9, genome GCF_020510525.1 (Betaproteobacteria); 3 of 11 orthologous groups of one pathway present.

- Gld, Glucose 1-dehydrogenase (COG2303; EC 1.1.5.9): KI612_RS13230 (WP_226440546.1, 532 aa)
- CutA, Glyceraldehyde dehydrogenase large chain (COG1529; EC 1.2.99.8): KI612_RS11320 (WP_226440190.1, 729 aa)
- CutC, Glyceraldehyde dehydrogenase small chain (COG2080; EC 1.2.99.8): KI612_RS11325 (WP_226440191.1, 152 aa)
Not found in this genome: Gdh (COG1063), Gnl (COG3386), GntK (COG3265), GntF (COG1070), Gad (COG4948), CutB (COG1319), GckA (COG2379), GarK (COG1929)

Pathway or system: Non-phosphorylated Entner-Doudoroff pathway.
